Organism: Thioalkalivibrio denitrificans. Proteins placed by automatic annotation (unreviewed entries).

Member: aconitate hydratase (EC 4.2.1.3); 2-methylcitrate dehydratase (EC 4.2.1.79). Genes: B1C78_13785 (A0A1V3NCQ8)
  citrate = D-threo-isocitrate [RHEA:10336]
  (2S,3S)-2-methylcitrate = 2-methyl-cis-aconitate + H2O [RHEA:17725]
Member: methylisocitrate lyase (EC 4.1.3.30). Genes: prpB (B1C78_13775, A0A1V3ND02)
  (2S,3R)-3-hydroxybutane-1,2,3-tricarboxylate = pyruvate + succinate [RHEA:16809]

Pathway: propanoate degradation (organic acid metabolism) in Thioalkalivibrio denitrificans.
